EMBL GEMs Kyrpidia tusciae DSM 2912: Purine and Pyrimidine Biosynthesis
Organism: Kyrpidia tusciae DSM 2912
19 reactions and 19 genes.
The model file names no subsystems; reactions are grouped by the subsystem or pathway that their identifiers have in BiGG, VMH, KEGG or MetaCyc, so a group may be only a fragment of its pathway.

1. Adenylosuccinate synthase (ADSS), EC 6.3.4.4
   L-Aspartate + GTP + IMP -> N6-(1,2-Dicarboxyethyl)-AMP + GDP + 2 H+ + Phosphate  (cytosol)
   Genes: WP_013077184.1

2. Adenylsuccinate lyase (ADSL1r), EC 4.3.2.2
   N6-(1,2-Dicarboxyethyl)-AMP <-> AMP + Fumarate  (cytosol)
   Genes: WP_013074859.1

3. Adenylosuccinate lyase (ADSL2r), EC 4.3.2.2
   (S)-2-[5-Amino-1-(5-phospho-D-ribosyl)imidazole-4-carboxamido]succinate <-> 5-Amino-1-(5-Phospho-D-ribosyl)imidazole-4-carboxamide + Fumarate  (cytosol)
   Genes: WP_013074859.1

4. Phosphoribosylaminoimidazolecarboxamide formyltransferase (AICART), EC 2.1.2.3
   10-Formyltetrahydrofolate + 5-Amino-1-(5-Phospho-D-ribosyl)imidazole-4-carboxamide <-> 5-Formamido-1-(5-phospho-D-ribosyl)imidazole-4-carboxamide + 5,6,7,8-Tetrahydrofolate  (cytosol)
   Genes: WP_013074867.1

5. Phosphoribosylglycinamide formyltransferase (GARFT), EC 2.1.2.2
   10-Formyltetrahydrofolate + N1-(5-Phospho-D-ribosyl)glycinamide <-> N2-Formyl-N1-(5-phospho-D-ribosyl)glycinamide + H+ + 5,6,7,8-Tetrahydrofolate  (cytosol)
   Genes: WP_013074866.1

6. Phosphoribosylformylglycinamidine synthase (PRFGS), EC 6.3.5.3
   ATP + N2-Formyl-N1-(5-phospho-D-ribosyl)glycinamide + L-Glutamine + H2O -> ADP + 2-(Formamido)-N1-(5-phospho-D-ribosyl)acetamidine + L-Glutamate + H+ + Phosphate  (cytosol)
   Genes: WP_013074862.1

7. Phosphoribosylaminoimidazole synthase (PRAIS), EC 6.3.3.1
   ATP + 2-(Formamido)-N1-(5-phospho-D-ribosyl)acetamidine -> ADP + 5-amino-1-(5-phospho-D-ribosyl)imidazole + 2 H+ + Phosphate  (cytosol)
   Genes: WP_013074865.1

8. Aspartate carbamoyltransferase (ASPCT), EC 2.1.3.2
   L-Aspartate + Carbamoyl phosphate -> N-Carbamoyl-L-aspartate + H+ + Phosphate  (cytosol)

9. Dihydroorotase (DHORTS), EC 3.5.2.3
   (S)-Dihydroorotate + H2O <-> N-Carbamoyl-L-aspartate + H+  (cytosol)

10. CTP synthase (glutamine) (CTPS2), EC 6.3.4.2
   ATP + L-Glutamine + H2O + UTP -> ADP + CTP + L-Glutamate + 2 H+ + Phosphate  (cytosol)
   Genes: WP_013077158.1

11. Dihydoorotic acid dehydrogenase  irreversible (DHORDi), EC 1.3.99.11
   (S)-Dihydroorotate + O2 -> Hydrogen peroxide + Orotate  (cytosol)
   Genes: WP_041303860.1 and WP_041305203.1

12. Orotate phosphoribosyltransferase (ORPT), EC 2.4.2.10
   Orotidine 5'-phosphate + Diphosphate <-> Orotate + 5-Phospho-alpha-D-ribose 1-diphosphate  (cytosol)
   Genes: WP_013076322.1

13. Glutamine phosphoribosyldiphosphate amidotransferase (GLUPRT), EC 2.4.2.14
   L-Glutamine + H2O + 5-Phospho-alpha-D-ribose 1-diphosphate -> L-Glutamate + Diphosphate + 5-Phospho-beta-D-ribosylamine  (cytosol)
   Genes: WP_013074864.1

14. Phosphoribosylglycinamide synthase (PRAGSr), EC 6.3.4.13
   ATP + Glycine + 5-Phospho-beta-D-ribosylamine <-> ADP + N1-(5-Phospho-D-ribosyl)glycinamide + H+ + Phosphate  (cytosol)
   Genes: WP_013074868.1

15. IMP dehydrogenase (IMPD), EC 1.1.1.205
   H2O + IMP + Nicotinamide adenine dinucleotide -> H+ + Nicotinamide adenine dinucleotide - reduced + Xanthosine 5'-phosphate  (cytosol)
   Genes: WP_013074083.1 or WP_013076314.1 or WP_013076385.1

16. GMP synthase (GMPS2), EC 6.3.5.2
   ATP + L-Glutamine + H2O + Xanthosine 5'-phosphate -> AMP + L-Glutamate + GMP + 2 H+ + Diphosphate  (cytosol)
   Genes: WP_013074331.1

17. Guanylate kinase  GMPdATP (GK2), EC 2.7.4.8
   DATP + GMP <-> DADP + GDP  (cytosol)
   Genes: WP_013075419.1

18. Orotidine-5'-phosphate decarboxylase (OMPDC), EC 4.1.1.23
   H+ + Orotidine 5'-phosphate -> CO2 + UMP  (cytosol)
   Genes: WP_013075353.1

19. Phosphoribosylaminoimidazolesuccinocarboxamide synthase (PRASCSi), EC 6.3.2.6
   5-amino-1-(5-phospho-D-ribosyl)imidazole-4-carboxylate + L-Aspartate + ATP -> (S)-2-[5-Amino-1-(5-phospho-D-ribosyl)imidazole-4-carboxamido]succinate + ADP + H+ + Phosphate  (cytosol)
   Genes: WP_013074860.1

Genes: WP_013074859.1, WP_013077184.1, WP_013074867.1, WP_013077158.1, WP_041303860.1, WP_041305203.1, WP_013074866.1, WP_013075419.1, WP_013074864.1, WP_013074331.1, WP_013074083.1, WP_013076314.1, WP_013076385.1, WP_013075353.1, WP_013076322.1, WP_013074868.1, WP_013074865.1, WP_013074860.1, WP_013074862.1